Protein pupylation in Mangrovihabitans endophyticus

Class: Protein modification. Proteins placed by automatic annotation (unreviewed entries).

Other members. Genes: pafA (GCM10012284_43280, A0A8J3FQV1)
